RNA biosynthesis > organelle machinery > RNA polymerase activities > plastid-encoded RNA polymerase (PEP) complex
Cucumis sativus, MapMan bin assignment (MapMan store resource 536)

Identifier: 15.6.1.2
Parent bin: RNA biosynthesis > organelle machinery > RNA polymerase activities
Child terms with annotated genes: RNA biosynthesis > organelle machinery > RNA polymerase activities > plastid-encoded RNA polymerase (PEP) complex > core components (4); RNA biosynthesis > organelle machinery > RNA polymerase activities > plastid-encoded RNA polymerase (PEP) complex > essential co-factor components (16); RNA biosynthesis > organelle machinery > RNA polymerase activities > plastid-encoded RNA polymerase (PEP) complex > regulatory co-factor components (8); RNA biosynthesis > organelle machinery > RNA polymerase activities > plastid-encoded RNA polymerase (PEP) complex > PEP assembly/activity regulation (5)

RNA biosynthesis > organelle machinery > RNA polymerase activities > plastid-encoded RNA polymerase (PEP) complex > core components (4):
yp_247589.2 yp_247590.2 yp_247591.1 yp_247632.1

RNA biosynthesis > organelle machinery > RNA polymerase activities > plastid-encoded RNA polymerase (PEP) complex > essential co-factor components (16):
- csav3_4g004420
- csav3_5g018920
- csav3_6g035850
- csav3_1g000740
- csav3_1g044940
- csav3_4g028270
- csav3_5g002730
- csav3_1g008120
- csav3_5g019980
- csav3_6g052070
- csav3_1g010060
- csav3_1g039270
- csav3_ung224650
- csav3_3g034260
- csav3_3g019730
- csav3_4g031430

RNA biosynthesis > organelle machinery > RNA polymerase activities > plastid-encoded RNA polymerase (PEP) complex > regulatory co-factor components (8):
- csav3_3g001150
- csav3_3g011080
- csav3_4g001870
- csav3_4g025900
- csav3_6g016590
- csav3_7g003350
- csav3_7g010020
- csav3_7g026830

RNA biosynthesis > organelle machinery > RNA polymerase activities > plastid-encoded RNA polymerase (PEP) complex > PEP assembly/activity regulation (5):
- csav3_5g031870
- csav3_2g011260
- csav3_3g028140
- csav3_5g031830
- csav3_6g044150
